# Glycolysis / Gluconeogenesis - Lactiplantibacillus kimchii CBA3606
KEGG pathway lkc00010
Organism: Lactiplantibacillus kimchii CBA3606 (Prokaryotes > Bacteria > Bacilli > Lactobacillales)
Projected from a reference pathway through KEGG orthologs, so not all of it need apply to this organism.
Only part of this genome's gene assignments is listed here.
Class: Metabolism > Carbohydrate metabolism

Glycolysis is the process of converting glucose into pyruvate and generating small amounts of ATP (energy) and NADH (reducing power). It is a central pathway that produces important precursor metabolites: six-carbon compounds of glucose-6P and fructose-6P and three-carbon compounds of glycerone-P, glyceraldehyde-3P, glycerate-3P, phosphoenolpyruvate, and pyruvate. Acetyl-CoA, another important precursor metabolite, is produced by oxidative decarboxylation of pyruvate. When the enzyme genes of this pathway are examined in completely sequenced genomes, the reaction steps of three-carbon compounds from glycerone-P to pyruvate form a conserved core module, which is found in almost all organisms and which sometimes contains operon structures in bacterial genomes. Gluconeogenesis is a synthesis pathway of glucose from noncarbohydrate precursors. It is essentially a reversal of glycolysis with minor variations of alternative paths.

Reactions:
  Phosphoenolpyruvate => Pyruvate. ATP + Pyruvate <=> ADP + Phosphoenolpyruvate (R00200, EC 2.7.1.40). Catalysed by pyruvate kinase: pyk (C5Z26_02680).
  Enzyme N6-(dihydrolipoyl)lysine <=> Enzyme N6-(lipoyl)lysine. Enzyme N6-(dihydrolipoyl)lysine + NAD+ <=> Enzyme N6-(lipoyl)lysine + NADH + H+ (R07618, EC 1.8.1.4). Catalysed by dihydrolipoyl dehydrogenase: lpdA (C5Z26_03365).
